MapMan bin: Enzyme classification > EC_2 transferases > EC_2.6 transferase transferring nitrogenous group
Species: Chenopodium quinoa
Database: MapMan bin assignment (PLAZA 5.0)
Identifier: 50.2.6
Parent bin: Enzyme classification > EC_2 transferases

Genes assigned to this bin (5):
AUR62030183 LOC110690363 AUR62041923 AUR62001405 AUR62001407
